Synthesis of substrates in N-glycan biosythesis

Organism: Sus scrofa
Source: Reactome R-SSC-446219

Inferred computationally, by protein orthology, from the curated human pathway; names of forms and residue numbers follow that pathway's proteins.

Part of: Biosynthesis of the N-glycan precursor (dolichol lipid-linked oligosaccharide, LLO) and transfer to a nascent protein
Child pathways:
- Synthesis of dolichyl-phosphate
- Synthesis of GDP-mannose
- Synthesis of UDP-N-acetyl-glucosamine
- Sialic acid metabolism
- Synthesis of dolichyl-phosphate mannose
- Synthesis of dolichyl-phosphate-glucose
- GDP-fucose biosynthesis

References, PMID: 18597486

Members (sub-pathways included) (65): A0A5G2QJW6, ALG5, AMDHD2, CMAS, CTSA, DHDDS, DHRSX, DOLK, DOLPP1, DPM1, DPM2, DPM3, FCSK, FPGT, FUOM, GFPT1, GFPT2, GFUS, GLB1, GMDS, GMPPA, GMPPB, GNE, GNPNAT1, HK1, LOC100525350, LOC102159510, MPI, MVD, NAGK, NANP, NANS, NEU1, NEU2, NEU3, NEU4, NPL, NUDT14, NUS1, PGM3, PMM1, PMM2, RENBP, SLC17A5, SLC35A1, ST3GAL1, ST3GAL2, ST3GAL3, ST3GAL4, ST3GAL5, ST3GAL6, ST6GAL1, ST6GAL2, ST6GALNAC1, ST6GALNAC2, ST6GALNAC3, ST6GALNAC4, ST6GALNAC5, ST6GALNAC6, ST8SIA2, ST8SIA3, ST8SIA4, ST8SIA5, ST8SIA6, UAP1